# Mcrs1
Organism: Mus musculus (translated from human by orthology)
Modification: acetylation
Protein name: Microspherule protein 1

Substrates and sites (the sources may list a subunit or partner of the modifying enzyme):
- H4c1; H4c2; H4c3; H4c4; H4c6; H4c8; H4c9; H4c11; H4c12; Hist1h4m; H4c14; H4c16: Lys9 [SIGNOR; PMID 20018852]; Lys17 [SIGNOR; PMID 16227571, 20018852]